AGORA2 Enterococcus pallens ATCC BAA 351: Methionine and cysteine metabolism
Organism: Enterococcus pallens ATCC BAA 351
19 reactions and 21 genes.

1. Methyltransferase (5MTHCYST), EC 2.1.1.-
   5 Methyltetrahydropteroyltri L glutamate + S-Adenosyl-L-homocysteine + H+ <=> S-Adenosyl-L-methionine + Tetrahydropteroyltri L glutamate  (cytosol)
   Genes: I588_RS01315

2. S-adenosylhomocysteine nucleosidase reversible (AHCYSNS_r), EC 3.2.2.9
   S-Adenosyl-L-homocysteine + H2O <=> Adenine + S-Ribosyl-L-homocysteine  (cytosol)
   Genes: I588_RS22695 and I588_RS22695

3. S-ribosylhomocysteine cleavage enzyme (RHCCE), EC 4.4.1.21
   S-Ribosyl-L-homocysteine => 4,5-dihydroxy-2,3-pentanedione + L-homocysteine  (cytosol)
   Genes: I588_RS17985

4. O-Acetyl-L-homoserine acetate-lyase (AHSERL3), EC 2.5.1.49
   O-Acetyl-L-homoserine + Reduced thioredoxin + thiosulfate(2-) <=> Acetate + H+ + L-homocysteine + Sulfite + Oxidized thioredoxin  (cytosol)
   Genes: I588_RS16685

5. cysteine synthase (Thiosulfate) (CYSS3r), EC 2.5.1.47
   O-Acetyl-L-serine + Reduced thioredoxin + thiosulfate(2-) <=> Acetate + L-cysteine + H+ + Sulfite + Oxidized thioredoxin  (cytosol)
   Genes: I588_RS10135 or I588_RS13100

6. Cysteine Desulfhydrase (CYSDS), EC 4.4.1.1
   L-cysteine + H2O => Hydrogen sulfide + Ammonium + Pyruvate  (cytosol)
   Genes: I588_RS21590 or I588_RS20800 or I588_RS00670

7. O-acetylhomoserine (thiol)-lyase (AHSERL2), EC 2.5.1.49
   O-Acetyl-L-homoserine + Hydrogen sulfide => Acetate + H+ + L-homocysteine  (cytosol)
   Genes: I588_RS16685

8. 5 methyltetrahydropteroyltriglutamate homocysteine S methyltransferase (MTHPTGHM), EC 2.1.1.14
   5 Methyltetrahydropteroyltri L glutamate + L-homocysteine => L-methionine + Tetrahydropteroyltri L glutamate  (cytosol)
   Genes: I588_RS01315

9. Methionine Adenosyltransferase (METAT), EC 2.5.1.6
   ATP + H2O + L-methionine => S-Adenosyl-L-methionine + phosphate + Diphosphate  (cytosol)
   Genes: I588_RS23205

10. L-methionine-S-oxide reductase, reversible (METSOXR1r), EC 1.8.4.13, 1.8.4.14
   L-Methionine Sulfoxide + Reduced thioredoxin <=> H2O + L-methionine + Oxidized thioredoxin  (cytosol)
   Genes: I588_RS23075 or I588_RS12450 or I588_RS06310

11. cysteine synthase (CYSS), EC 2.5.1.47
   O-Acetyl-L-serine + Hydrogen sulfide => Acetate + L-cysteine + H+  (cytosol)
   Genes: I588_RS13100 or I588_RS10135

12. O-Acetyl-L-homoserine succinate-lyase (adding cysteine) (METB1), EC 2.5.1.48
   O-Acetyl-L-homoserine + L-cysteine => Acetate + L-cystathionine + H+  (cytosol)
   Genes: I588_RS01325

13. cystathionine b-lyase (CYSTL), EC 4.4.1.8
   L-cystathionine + H2O => L-homocysteine + Ammonium + Pyruvate  (cytosol)
   Genes: I588_RS00670 or I588_RS20800 or I588_RS21590

14. O-succinylhomoserine lyase reversible (SHSL1r), EC 4.2.99.9
   L-cysteine + O-Succinyl-L-homoserine <=> L-cystathionine + H+ + Succinate  (cytosol)
   Genes: I588_RS01325

15. O-succinylhomoserine lyase (H2S), irreversible (SHSL2), EC 4.2.99.9
   Hydrogen sulfide + O-Succinyl-L-homoserine => H+ + L-homocysteine + Succinate  (cytosol)
   Genes: I588_RS16685

16. homoserine O-succinyltransferase (HSST), EC 2.3.1.46
   L-homoserine + Succinyl-CoA => CoA + O-Succinyl-L-homoserine  (cytosol)
   Genes: I588_RS16680

17. O-succinylhomoserine lyase (elimination) (SHSL4)
   H2O + O-Succinyl-L-homoserine => 2-Oxobutanoate + H+ + Ammonium + Succinate  (cytosol)
   Genes: I588_RS01325

18. Serine acetyltransferase (EC 2.3.1.30) (SERATi)
   Acetyl-CoA + L-serine => O-Acetyl-L-serine + CoA  (cytosol)
   Genes: I588_RS11925

19. L-Serine Ammonia-Lyase Ec:4.3.1.17 (r0060)
   L-serine => Ammonium + Pyruvate  (cytosol)
   Genes: (I588_RS18450 or I588_RS07085 or I588_RS15215) and (I588_RS18445 or I588_RS15220)